Organism: Scrofimicrobium canadense. Proteins placed by automatic annotation (unreviewed entries).

Member: phosphatidylglycerol--prolipoprotein diacylglyceryl transferase (EC 2.5.1.145). Genes: lgt (FYJ24_04290, A0A6N7W6Y8)
  L-cysteinyl-[prolipoprotein] + a 1,2-diacyl-sn-glycero-3-phospho-(1'-sn-glycerol) = an S-1,2-diacyl-sn-glyceryl-L-cysteinyl-[prolipoprotein] + sn-glycerol 1-phosphate + H(+) [RHEA:56712]

Pathway: lipoprotein biosynthesis (diacylglyceryl transfer) (protein modification) in Scrofimicrobium canadense.
